Organism: Zea mays
Source: MapMan bin assignment (PLAZA 5.0)

Subgroup 1 (38):
LOC100191784, LOC100194200, LOC100272511, LOC100273501, LOC100273544, LOC100274564, LOC100274571, LOC100279854, LOC100280136, LOC100283112, LOC100285977, LOC100304210, LOC100382863, LOC100383168, LOC100383196, LOC100383226, LOC100383479, LOC100384045, LOC100384328, LOC100384553, LOC100502387, LOC100502393, LOC100502480, LOC100857063, LOC103626415,
LOC103626605, LOC103629639, LOC103630727, LOC103637942, LOC103640601, LOC103641851, LOC103642166, LOC103642400, LOC103646418, LOC103647532, LOC103653810, LOC103654892, Zm00001eb202300

Subgroup 2 (7):
- LOC100192994 (B3 domain-containing protein)
- LOC100193780 (B3 domain-containing protein)
- LOC100216848 (uncharacterized LOC100216848)
- LOC100273110 (Putative B3 domain-containing protein)
- LOC100273773 (B3 domain-containing protein)
- LOC100284698 (uncharacterized LOC100284698)
- Zm00001eb401610

Subgroup 3 (20):
- LOC100193310 (uncharacterized LOC100193310)
- LOC100273875 (uncharacterized LOC100273875)
- LOC100284738 (DNA-binding protein RAV1)
- LOC100501773 (B3 domain-containing protein)
- LOC100502511 (B3 domain-containing transcription factor NGA2)
- LOC103626167 (AP2/ERF and B3 domain-containing protein Os01g0693400)
- LOC103631056 (B3 domain-containing protein Os03g0120900)
- LOC103631075 (B3 domain-containing protein Os06g0107800)
- LOC103635292 (AP2/ERF and B3 domain-containing protein Os05g0549800)
- LOC103637592 (putative B3 domain-containing protein Os10g0537100)
- LOC103639087 (putative B3 domain-containing protein Os10g0537100)
- LOC103641911 (B3 domain-containing protein Os02g0683500)
- LOC103642409 (B3 domain-containing protein Os06g0107800)
- LOC103642549 (putative B3 domain-containing protein Os08g0157700)
- LOC103646035 (B3 domain-containing protein Os02g0683500-like)
- LOC103655619 (B3 domain-containing protein Os02g0683500)
- LOC109944961 (AP2/ERF and B3 domain-containing protein)
- Os03g0120900_0
- Zm00001eb347830
- Zm00001eb414160

Subgroup 4 (4):
LOC100216901, LOC100382023, LOC100279769, LOC109944078

Subgroup 5 (5):
LOC100272565 LOC100286038 LOC103628923 LOC103636228 LOC542523

MapMan bin: RNA biosynthesis > transcriptional regulation > B3  transcription factor superfamily
Identifier: 15.5.5
Parent bin: RNA biosynthesis > transcriptional regulation
Child terms with annotated genes: RNA biosynthesis > transcriptional regulation > B3  transcription factor superfamily > transcription factor (ARF) (38); RNA biosynthesis > transcriptional regulation > B3  transcription factor superfamily > transcription factor (REM) (7); RNA biosynthesis > transcriptional regulation > B3  transcription factor superfamily > transcription factor (RAV/NGATHA) (20); RNA biosynthesis > transcriptional regulation > B3  transcription factor superfamily > transcription factor (LAV-VAL) (4); RNA biosynthesis > transcriptional regulation > B3  transcription factor superfamily > transcription factor (LAV-ABI3) (5)
